D-alanine biosynthesis in Pontibacter oryzae

Class: Amino-acid biosynthesis. Proteins placed by automatic annotation (unreviewed entries).

Sub-pathway: D-alanine from L-alanine
Step 1 of 1: alanine racemase (EC 5.1.1.1). Genes: D1627_09280 (A0A399S234), alr (D1627_05885, A0A399SG87)
  L-alanine = D-alanine [RHEA:20249]
